Nonribosomal peptide structures - Shinella sumterensis
KEGG pathway ssum01054
Organism: Shinella sumterensis (Prokaryotes > Bacteria > Alphaproteobacteria > Shinella)
Projected from a reference pathway through KEGG orthologs, so not all of it need apply to this organism.
Class: Metabolism > Metabolism of terpenoids and polyketides

Genes:
* Q9314_17815: aspartate/glutamate racemase family protein [K01779; EC 5.1.1.13]
